Organism: Vibrio furnissii. Proteins placed by automatic annotation (unreviewed entries).

Sub-pathway: glutaryl-CoA from L-lysine
Step 6 of 6: dihydrolipoyllysine-residue succinyltransferase (EC 2.3.1.61). Genes: AMR76_03960 (A0A0Q2V3M1)
  N(6)-[(R)-dihydrolipoyl]-L-lysyl-[protein] + succinyl-CoA = N(6)-[(R)-S(8)-succinyldihydrolipoyl]-L-lysyl-[protein] + CoA [RHEA:15213]

Pathway: L-lysine degradation via saccharopine pathway (amino-acid degradation) in Vibrio furnissii.
